A KEGG organism pathway
Organism: Mesorhizobium sp. WSM1497 (Prokaryotes > Bacteria > Alphaproteobacteria > Mesorhizobium)
Derived from the reference map by orthology, which does not show that the pathway is active here.

Genes
A9K65_010200: flagellar hook-basal body complex protein FliE [K02408]
A9K65_010150: flagellar M-ring protein FliF [K02409]
A9K65_010250: flagellar motor switch protein FliG [K02410]
fliI (A9K65_010220): flagellum-specific ATP synthase FliI [K02412; EC 7.4.2.8]
A9K65_010170: flagellar basal body-associated protein FliL [K02415]
A9K65_010240: flagellar motor switch protein FliM [K02416]
A9K65_010245: flagellar motor switch protein FliN [K02417]
A9K65_010165: flagellar biosynthetic protein FliP [K02419]
A9K65_010085: flagellar biosynthetic protein FliQ [K02420]
A9K65_010060: flagellar biosynthesis protein FliR [K02421]
A9K65_010065: flagellar biosynthesis protein FlhA [K02400]
A9K65_010255: flagellar biosynthesis protein FlhB [K02401]
A9K65_010190: flagella basal body P-ring formation protein FlgA [K02386]
flgB (A9K65_010210): flagellar basal body rod protein FlgB [K02387]
A9K65_010205: flagellar basal body rod protein FlgC [K02388]
flgD (A9K65_010090): flagellar basal body rod modification protein [K02389]
A9K65_010115: flagellar hook protein FlgE [K02390]
A9K65_010225: flagellar basal-body rod protein FlgF [K02391]
A9K65_010195: flagellar basal-body rod protein FlgG [K02392]
A9K65_010175: flagellar basal body L-ring protein [K02393]
A9K65_010185: flagellar biosynthesis protein FlgI [K02394]
A9K65_010015: flagellar biosynthesis protein FlgJ [K02395]
A9K65_010110: flagellar hook-associated protein FlgK [K02396]
A9K65_010105: flagellar biosynthesis protein FlgL [K02397]
A9K65_010155: flagellin [K02406]
A9K65_010160: flagellin [K02406]
A9K65_010235: flagellar motor stator protein MotA [K02556]
A9K65_010140: flagellar motor protein MotB [K02557]
A9K65_010135: chemotaxis protein MotC [K10564]
A9K65_010130: chemotaxis protein MotD [K10565]
A9K65_006780: amino acid ABC transporter substrate-binding protein [K02424]
A9K65_010790: hypothetical protein [K03086]
A9K65_012145: RNA polymerase sigma factor RpoD [K03086]
A9K65_009135: RNA polymerase sigma-54 factor [K03092]
A9K65_031415: RNA polymerase sigma-54 factor [K03092]

The pathway described above: Flagellar assembly - Mesorhizobium sp. WSM1497
KEGG pathway mesw02040
Class: Cellular Processes > Cell motility
